Organism: Hymenobacter rigui. Proteins placed by automatic annotation (unreviewed entries).

Sub-pathway: IMP from 5-formamido-1-(5-phospho-D-ribosyl)imidazole-4-carboxamide
Step 1 of 1: IMP cyclohydrolase (EC 3.5.4.10); phosphoribosylaminoimidazolecarboxamide formyltransferase (EC 2.1.2.3). Genes: purH (EI291_15340, A0A3R9P9Q7)
  IMP + H2O = 5-formamido-1-(5-phospho-D-ribosyl)imidazole-4-carboxamide [RHEA:18445]
  (6R)-10-formyltetrahydrofolate + 5-amino-1-(5-phospho-beta-D-ribosyl)imidazole-4-carboxamide = 5-formamido-1-(5-phospho-D-ribosyl)imidazole-4-carboxamide + (6S)-5,6,7,8-tetrahydrofolate [RHEA:22192]

Sub-pathway: N(1)-(5-phospho-D-ribosyl)glycinamide from 5-phospho-alpha-D-ribose 1-diphosphate
Step 1 of 2: amidophosphoribosyltransferase (EC 2.4.2.14). Genes: purF (EI291_01230, A0A428KVX2)
  5-phospho-beta-D-ribosylamine + L-glutamate + diphosphate = 5-phospho-alpha-D-ribose 1-diphosphate + L-glutamine + H2O [RHEA:14905]
Step 2 of 2: phosphoribosylamine--glycine ligase (EC 6.3.4.13). Genes: purD (EI291_01220, A0A3R9P5X6)
  5-phospho-beta-D-ribosylamine + glycine + ATP = N(1)-(5-phospho-beta-D-ribosyl)glycinamide + ADP + phosphate + H(+) [RHEA:17453]

Sub-pathway: N(2)-formyl-N(1)-(5-phospho-D-ribosyl)glycinamide from N(1)-(5-phospho-D-ribosyl)glycinamide (10-formyl THF route)
Step 1 of 1: phosphoribosylglycinamide formyltransferase 1 (EC 2.1.2.2). Genes: purN (EI291_01225, A0A3R9MQ75)
  N(1)-(5-phospho-beta-D-ribosyl)glycinamide + (6R)-10-formyltetrahydrofolate = N(2)-formyl-N(1)-(5-phospho-beta-D-ribosyl)glycinamide + (6S)-5,6,7,8-tetrahydrofolate + H(+) [RHEA:15053]

Sub-pathway: 5-amino-1-(5-phospho-D-ribosyl)imidazole from N(2)-formyl-N(1)-(5-phospho-D-ribosyl)glycinamide
Step 1 of 2: phosphoribosylformylglycinamidine synthase (EC 6.3.5.3). Genes: purL (EI291_01195, A0A3R9NN81)
  N(2)-formyl-N(1)-(5-phospho-beta-D-ribosyl)glycinamide + L-glutamine + ATP + H2O = 2-formamido-N(1)-(5-O-phospho-beta-D-ribosyl)acetamidine + L-glutamate + ADP + phosphate + H(+) [RHEA:17129]
Step 2 of 2: phosphoribosylformylglycinamidine cyclo-ligase (EC 6.3.3.1). Genes: EI291_01235 (A0A3R9PFI6)
  2-formamido-N(1)-(5-O-phospho-beta-D-ribosyl)acetamidine + ATP = 5-amino-1-(5-phospho-beta-D-ribosyl)imidazole + ADP + phosphate + H(+) [RHEA:23032]

Sub-pathway: 5-amino-1-(5-phospho-D-ribosyl)imidazole-4-carboxylate from 5-amino-1-(5-phospho-D-ribosyl)imidazole (N5-CAIR route)
Step 1 of 2: 5-(carboxyamino)imidazole ribonucleotide synthase (EC 6.3.4.18). Genes: purK (EI291_19765, A0A3R9NWE3)
  5-amino-1-(5-phospho-beta-D-ribosyl)imidazole + hydrogencarbonate + ATP = 5-carboxyamino-1-(5-phospho-D-ribosyl)imidazole + ADP + phosphate + 2 H(+) [RHEA:19317]
Step 2 of 2: 5-(carboxyamino)imidazole ribonucleotide mutase (EC 5.4.99.18). Genes: purE (EI291_19770, A0A428KES7), purE (EI291_17320, A0A428KK39)
  5-carboxyamino-1-(5-phospho-D-ribosyl)imidazole + H(+) = 5-amino-1-(5-phospho-D-ribosyl)imidazole-4-carboxylate [RHEA:13193]

Sub-pathway: 5-amino-1-(5-phospho-D-ribosyl)imidazole-4-carboxamide from 5-amino-1-(5-phospho-D-ribosyl)imidazole-4-carboxylate
Step 1 of 2: phosphoribosylaminoimidazolesuccinocarboxamide synthase (EC 6.3.2.6). Genes: purC (EI291_01205, A0A428KW69)
  5-amino-1-(5-phospho-D-ribosyl)imidazole-4-carboxylate + L-aspartate + ATP = (2S)-2-[5-amino-1-(5-phospho-beta-D-ribosyl)imidazole-4-carboxamido]succinate + ADP + phosphate + 2 H(+) [RHEA:22628]
Step 2 of 2: adenylosuccinate lyase (EC 4.3.2.2). Genes: EI291_09120 (A0A428KQL3)
  N(6)-(1,2-dicarboxyethyl)-AMP = fumarate + AMP [RHEA:16853]
  (2S)-2-[5-amino-1-(5-phospho-beta-D-ribosyl)imidazole-4-carboxamido]succinate = 5-amino-1-(5-phospho-beta-D-ribosyl)imidazole-4-carboxamide + fumarate [RHEA:23920]

Sub-pathway: formate from 10-formyl-5,6,7,8-tetrahydrofolate
Step 1 of 1: formyltetrahydrofolate deformylase (EC 3.5.1.10). Genes: purU (EI291_10415, A0A3R9MUT1)
  (6R)-10-formyltetrahydrofolate + H2O = (6S)-5,6,7,8-tetrahydrofolate + formate + H(+) [RHEA:19833]

Pathway: IMP biosynthesis via de novo pathway (purine metabolism) in Hymenobacter rigui.
